# Photosynthesis > photophosphorylation > cytochrome b6/f complex > assembly > CCB cytochrome b6 maturation system (system IV) > assembly factor (CCB1)

Organism: Ceratophyllum demersum
Source: MapMan bin assignment (PLAZA 5.0)

Genes assigned to this bin (2):
- CDE05G2379
- CDE05G2841

Identifier: 1.1.2.9.1.1
Parent bin: Photosynthesis > photophosphorylation > cytochrome b6/f complex > assembly > CCB cytochrome b6 maturation system (system IV)
